Acetyl-CoA biosynthesis in Saccharomonospora xinjiangensis XJ-54

Class: Metabolic intermediate biosynthesis. Proteins placed by automatic annotation (unreviewed entries).

Sub-pathway: acetyl-CoA from acetate
Step 1 of 2: acetate kinase (EC 2.7.2.1). Genes: ackA (SacxiDRAFT_3932, I0V7M0)
  acetate + ATP = acetyl phosphate + ADP [RHEA:11352]
